# Protein modification > S-nitrosylation

Organism: Salvia bowleyana
Source: MapMan bin assignment (PLAZA 5.0)

Protein modification > S-nitrosylation > S-nitrosoglutathione reductase (GSNOR) (1):
- SalBow4G2185

Protein modification > S-nitrosylation > protein-S-nitrosothiol reductase (TRX5) (3):
- SalBow8G4785
- SalBow8G3475
- SalBow8G1325

Identifier: 18.7
Parent bin: Protein modification
Child terms with annotated genes: Protein modification > S-nitrosylation > S-nitrosoglutathione reductase (GSNOR) (1); Protein modification > S-nitrosylation > protein-S-nitrosothiol reductase (TRX5) (3)
